# Dilated cardiomyopathy - Sus scrofa (pig)
KEGG pathway ssc05414
Organism: Sus scrofa (pig) (Eukaryotes > Animals > Mammals > Artiodactyla)
Genes are placed on KEGG's reference pathway by orthology. The organism may not use every step.
Class: Human Diseases > Cardiovascular disease

Dilated cardiomyopathy (DCM) is a heart muscle disease characterised by dilation and impaired contraction of the left or both ventricles that results in progressive heart failure and sudden cardiac death from ventricular arrhythmia. Genetically inherited forms of DCM ("familial" DCM) have been identified in 25-35% of patients presenting with this disease, and the inherited gene defects are an important cause of "familial" DCM. The pathophysiology may be separated into two categories: defects in force generation and defects in force transmission. In cases where an underlying pathology cannot be identified, the patient is diagnosed with an "idiopathic" DCM. Current hypotheses regarding causes of "idiopathic" DCM focus on myocarditis induced by enterovirus and subsequent autoimmune myocardium impairments. Antibodies to the beta1-adrenergic receptor (beta1AR), which are detected in a substantial number of patients with "idiopathic" DCM, may increase the concentration of intracellular cAMP and intracellular Ca2+, a condition often leading to a transient hyper-performance of the heart followed by depressed heart function and heart failure.

Interactions and regulation (reference wiring, genes placed by orthology)
* Key: -> activation, -| inhibition, => induced expression, =| repressed expression, --- binding, -+- dissociation, ..> indirect effect, -/- lost interaction, ... state change.
* LAMA2/LAMA1 --- DAG1
* DAG1 --- DAG1
* DAG1 --- DMD; the complex of SGCD + SGCG/SGCZ + SGCB + SGCA/SGCE
* DMD --- ACTG1/ACTB
* 100038328 [IGH]/396781 [IGH] -> ADRB1
* ADRB1 -> GNAS
* GNAS -> ADCY1 group (ADCY1, ADCY2, ADCY3, ADCY8, ADCY4, ADCY5, ADCY6, ADCY7, ADCY9)
* ADCY1 group -> 3',5'-Cyclic AMP
* 3',5'-Cyclic AMP -> PRKACB/PRKACA
* PRKACB/PRKACA -> CACNA1C group (CACNA1C, CACNA1D, CACNA1F, CACNA1S, CACNB1, CACNB2, CACNB3, CACNB4, CACNA2D1, CACNA2D2, CACNA2D3, CACNA2D4, CACNG1, CACNG2, CACNG3, CACNG4, CACNG5, CACNG6, CACNG7); RYR2 (phosphorylation)
* PRKACB/PRKACA -| PLN (phosphorylation)
* PLN -| ATP2A1/ATP2A3/ATP2A2
* the complex of ITGA1 group (ITGA1, ITGA2, ITGA2B, ITGA3, ITGA4, ITGA5, ITGA6, ITGA7, ITGA8, ITGA9, ITGA10, ITGA11, ITGAV) + ITGB1 group (ITGB1, ITGB3, ITGB4, ITGB5, ITGB6, ITGB7, ITGB8) --- ACTG1/ACTB
* SSPN --- the complex of SGCD + SGCG/SGCZ + SGCB + SGCA/SGCE
* CAV3 --- NOS1
* NOS1 --- the complex of SNTA1/SNTB1/SNTB2 + DTNA + DMD
* TNNC1 --- TNNI3; TNNT2
* TNNT2 --- TNNI3; TPM1 group (TPM1, TPM2, TPM3, TPM4)
* TNNI3 --- ACTC1
* ACTC1 --- TPM1 group; MYH7/100736765 [MYH6_7]
* MYH7/100736765 [MYH6_7] --- MYL3; MYL2
* MYBPC3 --- MYH7/100736765 [MYH6_7]

Genes
* TNF (397086): tumor necrosis factor [K03156]
* ADRB1 (397355): beta-1 adrenergic receptor [K04141]
* PRKACB (100623628): cAMP-dependent protein kinase catalytic subunit beta isoform X1 [K04345; EC 2.7.11.11]
* PRKACA (397652): cAMP-dependent protein kinase catalytic subunit alpha isoform X1 [K04345; EC 2.7.11.11]
* GNAS (100049657): SCG6 (secretogranin VI) isoform SCG6 [K04632]
* CACNA1C (100518733): LOW QUALITY PROTEIN: voltage-dependent L-type calcium channel subunit alpha-1C [K04850]
* CACNA1D (100511102): voltage-dependent L-type calcium channel subunit alpha-1D isoform X14 [K04851]
* CACNA1F (100514745): LOW QUALITY PROTEIN: voltage-dependent L-type calcium channel subunit alpha-1F [K04853]
* CACNA1S (100622149): LOW QUALITY PROTEIN: voltage-dependent L-type calcium channel subunit alpha-1S [K04857]
* CACNA2D1 (397377): voltage-dependent calcium channel subunit alpha-2/delta-1 preproprotein [K04858]
* CACNA2D2 (100517557): voltage-dependent calcium channel subunit alpha-2/delta-2 isoform X1 [K04859]
* CACNA2D3 (100153986): voltage-dependent calcium channel subunit alpha-2/delta-3 isoform X1 [K04860]
* CACNA2D4 (100620898): voltage-dependent calcium channel subunit alpha-2/delta-4 [K04861]
* CACNB1 (100514316): voltage-dependent L-type calcium channel subunit beta-1 isoform X2 [K04862]
* CACNB2 (100524101): voltage-dependent L-type calcium channel subunit beta-2 isoform X1 [K04863]
* CACNB3 (100524021): voltage-dependent L-type calcium channel subunit beta-3 isoform X1 [K04864]
* CACNB4 (396585): voltage-dependent L-type calcium channel subunit beta-4 [K04865]
* CACNG1 (733677): voltage-dependent calcium channel gamma-1 subunit [K04866]
* CACNG2 (100512654): voltage-dependent calcium channel gamma-2 subunit [K04867]
* CACNG3 (100522066): voltage-dependent calcium channel gamma-3 subunit [K04868]
* CACNG4 (100523919): LOW QUALITY PROTEIN: voltage-dependent calcium channel gamma-4 subunit [K04869]
* CACNG5 (100525250): voltage-dependent calcium channel gamma-5 subunit [K04870]
* CACNG6 (100519779): voltage-dependent calcium channel gamma-6 subunit isoform X1 [K04871]
* CACNG7 (100519605): voltage-dependent calcium channel gamma-7 subunit [K04872]
* RYR2 (396856): LOW QUALITY PROTEIN: ryanodine receptor 2 [K04962]
* IGF1 (397491): insulin-like growth factor I precursor [K05459]
* LAMA2 (100154420): LOW QUALITY PROTEIN: laminin subunit alpha-2 [K05637]
* LAMA1 (100625589): LOW QUALITY PROTEIN: laminin subunit alpha-1 [K05637]
* ACTG1 (397653): actin, cytoplasmic 2 [K05692]
* ACTB (414396): actin, cytoplasmic 1 [K05692]
* ITGB1 (397019): integrin beta-1 precursor [K05719]
* SLC8A3 (100152101): sodium/calcium exchanger 3 isoform X2 [K05849]
* SLC8A2 (100519030): sodium/calcium exchanger 2 isoform X1 [K05849]
* SLC8A1 (100622020): sodium/calcium exchanger 1 isoform X1 [K05849]
* PLN (397421): cardiac phospholamban [K05852]
* ATP2A1 (100516962): sarcoplasmic/endoplasmic reticulum calcium ATPase 1 [K05853; EC 7.2.2.10]
* ATP2A3 (396820): sarcoplasmic/endoplasmic reticulum calcium ATPase 3 isoform X1 [K05853; EC 7.2.2.10]
* ATP2A2 (396875): sarcoplasmic/endoplasmic reticulum calcium ATPase 2 [K05853; EC 7.2.2.10]
* TNNC1 (100156435): troponin C, slow skeletal and cardiac muscles [K05865]
* DAG1 (100620392): dystroglycan [K06265]
* ITGA2B (397059): integrin alpha-IIb precursor [K06476]
* ITGA1 (100512142): LOW QUALITY PROTEIN: integrin alpha-1 [K06480]
* ITGA2 (397483): integrin alpha-2 precursor [K06481]
* ITGA3 (100517053): integrin alpha-3 [K06482]
* ITGA4 (100521477): integrin alpha-4 isoform X2 [K06483]
* ITGA5 (100155091): integrin alpha-5 [K06484]
* ITGA6 (100158200): LOW QUALITY PROTEIN: integrin alpha-6 [K06485]
* ITGAV (397285): integrin alpha-V precursor [K06487]
* ITGB3 (397063): integrin beta-3 precursor [K06493]
* ITGB4 (100521988): LOW QUALITY PROTEIN: integrin beta-4 [K06525]
* ITGA7 (110260578): LOW QUALITY PROTEIN: integrin alpha-7 [K06583]
* ITGA8 (100512676): integrin alpha-8 [K06584]
* ITGA9 (100626707): integrin alpha-9 isoform X1 [K06585]
* ITGA10 (100511507): integrin alpha-10 isoform X1 [K06586]
* ITGA11 (100520350): integrin alpha-11 isoform X1 [K06587]
* ITGB5 (100134977): integrin beta-5 precursor [K06588]
* ITGB6 (100037276): integrin beta-6 precursor [K06589]
* ITGB7 (397221): integrin beta-7 isoform X1 [K06590]
* ITGB8 (100037284): integrin beta-8 precursor [K06591]
* 100038328: immunoglobulin heavy variable 3-23 [K06856]
* 396781: IgG heavy chain precursor [K06856]
* DES (396725): desmin [K07610]
* ADCY1 (100624934): adenylate cyclase type 1 [K08041; EC 4.6.1.1]
* ADCY2 (100517503): LOW QUALITY PROTEIN: adenylate cyclase type 2 [K08042; EC 4.6.1.1]
* ADCY3 (100514402): adenylate cyclase type 3 [K08043; EC 4.6.1.1]
* ADCY8 (100622999): adenylate cyclase type 8 isoform X1 [K08043, K08048; EC 4.6.1.1, 4.6.1.1]
* ADCY4 (100152067): adenylate cyclase type 4 [K08044; EC 4.6.1.1]
* ADCY5 (100155970): adenylate cyclase type 5 isoform X1 [K08045; EC 4.6.1.1]
* ADCY6 (100522613): LOW QUALITY PROTEIN: adenylate cyclase type 6 [K08046; EC 4.6.1.1]
* ADCY7 (100620994): adenylate cyclase type 7 isoform X1 [K08047; EC 4.6.1.1]
* ADCY9 (100625423): adenylate cyclase type 9 isoform X1 [K08049; EC 4.6.1.1]
* TPM3 (414388): tropomyosin alpha-3 chain [K09290]
* AGT (100157073): angiotensinogen [K09821]
* MYL2 (396690): myosin regulatory light chain 2, ventricular/cardiac muscle isoform [K10351]
* DMD (497636): dystrophin [K10366]
* TPM1 (100037999): tropomyosin alpha-1 chain [K10373]
* TPM2 (396693): tropomyosin beta chain [K10374]
* TPM4 (397608): tropomyosin alpha-4 chain [K10375]
* TNNI3 (100049696): troponin I, cardiac muscle [K12044]
* TNNT2 (100622450): troponin T, cardiac muscle [K12045]
* ACTC1 (100152267): actin, alpha cardiac muscle 1 [K12314]
* SGCD (100240724): delta-sarcoglycan [K12563]
* SGCG (100623668): gamma-sarcoglycan isoform X3 [K12564]
* SGCA (100240723): alpha-sarcoglycan precursor [K12565]
* SGCB (100135674): beta-sarcoglycan [K12566]
* TTN (100519519): LOW QUALITY PROTEIN: titin [K12567; EC 2.7.11.1]
* MYBPC3 (100628050): myosin-binding protein C, cardiac-type isoform X1 [K12568]
* EMD (110257853): emerin isoform X1 [K12569]
* LMNA (100126859): prelamin-A/C [K12641]
* MYL3 (100515755): myosin light chain 3 [K12749]
* CAV3 (641358): caveolin-3 [K12959]
* NOS1 (100520934): nitric oxide synthase, brain isoform X1 [K13240; EC 1.14.13.39]
* TGFB1 (397078): transforming growth factor beta-1 precursor [K13375]
* TGFB2 (397084): transforming growth factor beta-2 isoform X1 [K13376]
* TGFB3 (397400): transforming growth factor beta-3 precursor [K13377]
* 100736765: myosin-6 isoform X1 [K17751]
* MYH7 (396860): myosin-7 [K17751]
* SSPN (100515546): sarcospan [K22194]
* SNTA1 (100151843): alpha-1-syntrophin [K24063]
* SNTB1 (100154009): beta-1-syntrophin [K24064]
* SNTB2 (100620497): beta-2-syntrophin [K24064]
* DTNA (100627907): dystrobrevin alpha isoform X2 [K26998]
* SGCE (100240725): epsilon-sarcoglycan [K27061]
* SGCZ (100157832): zeta-sarcoglycan [K27062]
